MapMan bin: Lipid metabolism > fatty acid metabolism > endoplasmic reticulum-localized fatty acid elongase (FAE) system > fatty acid elongation complex > 3-ketoacyl-CoA reductase (KCR)
Species: Glycine max
Database: MapMan bin assignment (MapMan store resource 533)
Identifier: 5.1.6.1.2
Parent bin: Lipid metabolism > fatty acid metabolism > endoplasmic reticulum-localized fatty acid elongase (FAE) system > fatty acid elongation complex

Genes assigned to this bin (4):
LOC100816067, LOC100814139, glyma.11g245700, LOC100817128
